A KEGG organism pathway
Organism: Methyloceanibacter caenitepidi (Prokaryotes > Bacteria > Alphaproteobacteria > Methyloceanibacter)
Projected from a reference pathway through KEGG orthologs, so not all of it need apply to this organism.
Only part of this genome's gene assignments is listed here.

## Reactions
Malonyl-CoA + Acyl-carrier protein => Malonyl-[acyl-carrier protein]. Malonyl-CoA + Acyl-carrier protein <=> CoA + Malonyl-[acyl-carrier protein] (R01626, EC 2.3.1.39). Catalysed by [acyl-carrier-protein] S-malonyltransferase: GL4_2166.
Apo-[acyl-carrier protein] => Acyl-carrier protein. CoA + Apo-[acyl-carrier protein] <=> Adenosine 3',5'-bisphosphate + Acyl-carrier protein (R01625, EC 2.7.8.7). Catalysed by holo-[acyl-carrier protein] synthase: GL4_1951.

This pathway is Mycolic acid biosynthesis - Methyloceanibacter caenitepidi.
KEGG pathway mcg00074
Class: Metabolism > Lipid metabolism
